One subsystem of EMBL GEMs Ralstonia solanacearum GMI1000, a genome-scale metabolic model of Ralstonia solanacearum GMI1000: 3 reactions and 3 genes.
The model file names no subsystems; reactions are grouped by the subsystem or pathway that their identifiers have in BiGG, VMH, KEGG or MetaCyc, so a group may be only a fragment of its pathway.

reaction | equation | compartment | EC | gene rule | PMID
Glyoxalate carboligase | 2 Glyoxylate + H+ → 2-Hydroxy-3-oxopropanoate + CO2 | cytosol | 4.1.1.47 | WP_011003166.1 | -
Glycolate dehydrogenase (NAD) | Glyoxylate + H+ + NADH → Glycolate + NAD+ | cytosol | 1.1.1.79 | WP_011000229.1 or WP_011004238.1 | -
Glycolate dehydrogenase (NADP) | Glyoxylate + H+ + NADPH → Glycolate + NADP+ | cytosol | 1.1.1.79 | WP_011000229.1 or WP_011004238.1 | -

Subsystem: Glyoxylate Metabolism